Nucleotide excision repair - Anaplasma centrale
KEGG pathway acn03420
Organism: Anaplasma centrale (Prokaryotes > Bacteria > Alphaproteobacteria > Anaplasma)
Genes are placed on KEGG's reference pathway by orthology. The organism may not use every step.
Class: Genetic Information Processing > Replication and repair

Nucleotide excision repair (NER) is a mechanism to recognize and repair bulky DNA damage caused by compounds, environmental carcinogens, and exposure to UV-light. In humans hereditary defects in the NER pathway are linked to at least three diseases: xeroderma pigmentosum (XP), Cockayne syndrome (CS), and trichothiodystrophy (TTD). The repair of damaged DNA involves at least 30 polypeptides within two different sub-pathways of NER known as transcription-coupled repair (TCR-NER) and global genome repair (GGR-NER). TCR refers to the expedited repair of lesions located in the actively transcribed strand of genes by RNA polymerase II (RNAP II). In GGR-NER the first step of damage recognition involves XPC-hHR23B complex together with XPE complex (in prokaryotes, uvrAB complex). The following steps of GGR-NER and TCR-NER are similar.

Genes:
mfd (ACIS_01148): transcription repair coupling factor [K03723; EC 5.6.2.4]
uvrA (ACIS_00844): excinuclease ABC subunit A [K03701]
uvrB (ACIS_00155): excinuclease ABC subunit B [K03702]
uvrC (ACIS_00916): excinuclease ABC subunit C [K03703]
uvrD (ACIS_00935): DNA helicase 2 [K03657; EC 5.6.2.4]
ligA (ACIS_01124): NAD-dependent DNA ligase [K01972; EC 6.5.1.2]
